Monobactam biosynthesis - Pyrobaculum islandicum
KEGG pathway pis00261
Organism: Pyrobaculum islandicum (Prokaryotes > Archaea > Thermoproteota > Pyrobaculum)
Genes are placed on KEGG's reference pathway by orthology. The organism may not use every step.
Only part of this genome's gene assignments is listed here.
Class: Metabolism > Biosynthesis of other secondary metabolites

Reactions:
L-Aspartate => 4-Phospho-L-aspartate. ATP + L-Aspartate <=> ADP + 4-Phospho-L-aspartate (R00480, EC 2.7.2.4). Catalysed by aspartate kinase: Pisl_0273.
Sulfate => Adenylyl sulfate. ATP + Sulfate <=> Diphosphate + Adenylyl sulfate (R00529, EC 2.7.7.4). Catalysed by sulfate adenylyltransferase: Pisl_1511.
Pyruvate + L-Aspartate 4-semialdehyde => (2S,4S)-4-Hydroxy-2,3,4,5-tetrahydrodipicolinate. L-Aspartate 4-semialdehyde + Pyruvate <=> (2S,4S)-4-Hydroxy-2,3,4,5-tetrahydrodipicolinate + H2O (R10147, EC 4.3.3.7). Catalysed by 4-hydroxy-tetrahydrodipicolinate synthase: Pisl_0309.

Other genes on the map:
Pisl_0272: aspartate semialdehyde dehydrogenase [K00133; EC 1.2.1.11]
